Cytoskeleton organisation > microfilament network > actin-membrane compartment interaction > NET-type actin-membrane nexus protein families > actin-binding protein (NET1)
Trifolium pratense, MapMan bin assignment (PLAZA 5.0)

Identifier: 20.2.5.1.1
Parent bin: Cytoskeleton organisation > microfilament network > actin-membrane compartment interaction > NET-type actin-membrane nexus protein families

Genes assigned to this bin (5):
- TPR.G26084
- TPR.G26116
- TPR.G24316
- TPR.G37911
- TPR.G25701
